Pathway: Hippo signaling pathway - fly - Eptesicus fuscus (big brown bat)
KEGG pathway efus04391
Organism: Eptesicus fuscus (big brown bat) (Eukaryotes > Animals > Mammals > Chiroptera)
The steps and any description are KEGG's general ones. This genome's genes are matched to them by orthology.
Class: Environmental Information Processing > Signal transduction

Hippo signaling is an evolutionarily conserved signaling pathway that controls organ size during development from flies to humans. The core of the drosophila pathway is a kinase cascade consisting of four proteins including Hippo, Salvador, Warts and Mats. Upon activation by stimuli such as high cell density in cell culture, the Hippo pathway kinase cascade phosphorylates and inhibits the transcriptional co-activator Yorkie, thereby promoting cell apoptosis and restricting organ size overgrowth. When the Hippo pathway is inactivated, Yorkie translocates into the nucleus to bind to transcriptional factors to promote cell growth and proliferation.

[Interactions and regulation (reference wiring, genes placed by orthology)]
- FJX1 inhibits DCHS2/DCHS1.
- DCHS2/DCHS1 binds FAT4.
- CSNK1E activates FAT4 by phosphorylation.
- LIX1L activates FAT4.
- LLGL2/LLGL1 inhibits PRKCI.
- PRKCI indirectly activates RASSF2/RASSF4.
- RASSF2/RASSF4 inhibits STK3.
- STK3 activates LATS2/LATS1 and MOB1B/MOB1A by phosphorylation.
- LATS2/LATS1 inhibits YAP1 by phosphorylation.
- ACTG1/ACTB indirectly inhibits LATS2/LATS1.
- RERE binds FAT4.
- FJX1 activates FAT4.
- TP63 activates STK3.
- MAPK10/MAPK8/MAPK9 indirectly inhibits LATS2/LATS1.
- NF2 binds WWC1.
- NF2 activates SAV1.
- WWC1 activates SAV1.
- The complex of YAP1 + TEAD4 group (TEAD4, TEAD1, TEAD3, TEAD2) induces expression of CCNE1/CCNE2, MYC, WWC1, FJX1, CRB2 and WNT1.
- CRB2 binds CRB2.
- WTIP/LIMD1/AJUBA inhibits SAV1 and LATS2/LATS1.
- LLGL2/LLGL1 indirectly inhibits YAP1.
- The complex of TSHZ3/TSHZ2/TSHZ1 + YAP1 induces expression of MYC.

[Genes]
- WNT1 (103285257): proto-oncogene Wnt-1 [K03209]
- PPP2R1B (103293769): serine/threonine-protein phosphatase 2A 65 kDa regulatory subunit A beta isoform isoform X1 [K03456]
- PPP2R1A (103304255): serine/threonine-protein phosphatase 2A 65 kDa regulatory subunit A alpha isoform [K03456]
- PARD3 (103299446): partitioning defective 3 homolog isoform X16 [K04237]
- PPP2R2B (103285340): serine/threonine-protein phosphatase 2A 55 kDa regulatory subunit B beta isoform isoform X1 [K04354]
- PPP2R2D (103288691): serine/threonine-protein phosphatase 2A 55 kDa regulatory subunit B delta isoform isoform X3 [K04354]
- PPP2R2C (103294548): protein phosphatase 2, regulatory subunit B, gamma [K04354]
- PPP2R2A (103295052): serine/threonine-protein phosphatase 2A 55 kDa regulatory subunit B alpha isoform isoform X2 [K04354]
- MYC (103292358): myc proto-oncogene protein [K04377]
- 103286718: serine/threonine-protein phosphatase 2A catalytic subunit alpha isoform isoform X1 [K04382; EC 3.1.3.16]
- PPP2CB (103290347): serine/threonine-protein phosphatase 2A catalytic subunit beta isoform isoform X1 [K04382; EC 3.1.3.16]
- STK3 (103292317): serine/threonine-protein kinase 3 isoform X1 [K04412]
- MAPK10 (103287875): mitogen-activated protein kinase 10 isoform X1 [K04440; EC 2.7.11.24]
- MAPK8 (103292821): mitogen-activated protein kinase 8 isoform X1 [K04440; EC 2.7.11.24]
- MAPK9 (103301660): mitogen-activated protein kinase 9 isoform X2 [K04440; EC 2.7.11.24]
- SMAD1 (103288175): mothers against decapentaplegic homolog 1 [K04676]
- RERE (103295300): arginine-glutamic acid dipeptide repeats protein [K05628]
- ACTG1 (103298235): actin, cytoplasmic 2 [K05692]
- ACTB (103299154): actin, cytoplasmic 1 [K05692]
- PRKCI (103286725): protein kinase C iota type isoform X1 [K06069; EC 2.7.11.13]
- PALS1 (103283646): protein PALS1 isoform X1 [K06091]
- PARD6A (103284587): partitioning defective 6 homolog alpha isoform X1 [K06093]
- PARD6B (103285746): partitioning defective 6 homolog beta isoform X1 [K06093]
- PARD6G (103303271): partitioning defective 6 homolog gamma [K06093]
- LLGL2 (103298403): LLGL scribble cell polarity complex component 2 isoform X1 [K06094]
- LLGL1 (103299355): lethal(2) giant larvae protein homolog 1 isoform X1 [K06094]
- MPDZ (103289169): multiple PDZ domain protein [K06095]
- CCNE1 (103284864): G1/S-specific cyclin-E1 [K06626]
- CCNE2 (103292334): G1/S-specific cyclin-E2 isoform X2 [K06626]
- YWHAE (103291757): 14-3-3 protein epsilon [K06630]
- MOB1B (103300592): MOB kinase activator 1 [K06685]
- MOB1A (103304754): MOB kinase activator 1 [K06685]
- LATS2 (103301236): serine/threonine-protein kinase LATS2 isoform X1 [K08791; EC 2.7.11.1]
- LATS1 (103302352): serine/threonine-protein kinase LATS1 isoform X1 [K08791; EC 2.7.11.1]
- CSNK1E (103288868): casein kinase I isoform X2 [K08960; EC 2.7.11.1]
- TSHZ3 (103284860): teashirt [K09236]
- TSHZ2 (103285905): teashirt [K09236]
- TSHZ1 (103304873): teashirt [K09236]
- TEAD4 (103288025): transcriptional enhancer factor [K09448]
- TEAD1 (103294613): transcriptional enhancer factor [K09448]
- TEAD3 (103295583): transcriptional enhancer factor [K09448]
- TEAD2 (103297636): transcriptional enhancer factor [K09448]
- RASSF2 (103285649): Ras association domain-containing protein 2/4 [K09851]
- RASSF4 (103292843): Ras association domain-containing protein 2/4 [K09851]
- TP63 (103295159): tumor protein p63 [K10149]
- DLG1 (103303537): disks large homolog 1 isoform X1 [K12076]
- SCRIB (103302708): protein scribble [K16175]
- YWHAZ (103292308): 14-3-3 protein zeta/delta isoform X1 [K16197]
- 103299031: 14-3-3 protein beta/theta/zeta [K16197]
- YWHAB (103301717): 14-3-3 protein beta/alpha [K16197]
- YWHAQ (103305598): 14-3-3 protein theta isoform X2 [K16197]
- DCHS2 (103290562): protocadherin-16/23 [K16507]
- DCHS1 (103302785): protocadherin-16/23 [K16507]
- FAT4 (103287635): protocadherin Fat 4 [K16669]
- LIX1L (103296584): LIX1-like protein [K16673]
- FJX1 (103291041): four-jointed box protein 1 [K16674]
- ZDHHC18 (103291910): palmitoyltransferase ZDHHC18 isoform X4 [K16675; EC 2.3.1.225]
- ZDHHC14 (103297939): palmitoyltransferase ZDHHC14 isoform X1 [K16675; EC 2.3.1.225]
- LPP (103295158): lipoma-prefererred partner [K16676]
- CRB2 (103298534): protein crumbs [K16681]
- WTIP (103284761): Wilms tumor protein 1-interacting protein isoform X1 [K16682]
- LIMD1 (103300089): LIM domain-containing protein 1 isoform X1 [K16682]
- AJUBA (103301524): LIM domain-containing protein ajuba [K16682]
- NF2 (103287137): merlin isoform X1 [K16684]
- WWC1 (103291572): protein KIBRA [K16685]
- SAV1 (103283754): scaffold protein salvador [K16686]
- YAP1 (103292959): transcriptional coactivator YAP1 [K16687]
- DLG5 (103289440): discs large protein 5 [K24050]
